MapMan bin: Chromatin organisation > chromatin structure > DNA wrapping > histone (H2B)
Species: Capsicum annuum
Database: MapMan bin assignment (PLAZA 5.0)
Identifier: 12.1.1.2
Parent bin: Chromatin organisation > chromatin structure > DNA wrapping

Genes assigned to this bin (16):
CAN.G1432.16, CAN.G135.25, CAN.G1891.5, CAN.G1320.11, CAN.G1432.6, CAN.G1432.7, CAN.G111.3, CAN.G1432.17, CAN.G1432.5, CAN.G416.17, CAN.G394.26, CAN.G722.1, CAN.G9787.1, CAN.G135.26, CAN.G2771.3, CAN.G1320.5
